Pathway: Dioxin degradation - Rhodomicrobium lacus
KEGG pathway rlac00621
Organism: Rhodomicrobium lacus (Prokaryotes > Bacteria > Alphaproteobacteria > Rhodomicrobium)
Derived from the reference map by orthology, which does not show that the pathway is active here.
Only part of this genome's gene assignments is listed here.
Class: Metabolism > Xenobiotics biodegradation and metabolism

Reactions
- 2-Hydroxymuconate <=> gamma-Oxalocrotonate (R03966, EC 5.3.2.6). Catalysed by 4-oxalocrotonate tautomerase: QMO75_03985, QMO75_06975.
